AGORA2 Cutibacterium acnes PA 21 1 L1: Biotin metabolism
Organism: Cutibacterium acnes PA 21 1 L1
5 reactions and 5 genes.

1. 8-amino-7-oxononanoate synthase, EC 2.3.1.47
   L-alanine + H+ + Pimeloyl-CoA <=> 8-Amino-7-oxononanoate + CO2 + CoA  (cytosol)
   Genes: Cutibacterium_acnes_PA_21_1_L1__.RAST.CDS.1989
   MetaNetX MNXR733

2. adenosylmethionine-8-amino-7-oxononanoate transaminase, EC 2.6.1.62
   8-Amino-7-oxononanoate + S-Adenosyl-L-methionine <=> S-Adenosyl-4-methylthio-2-oxobutanoate + 7,8-Diaminononanoate  (cytosol)
   Genes: Cutibacterium_acnes_PA_21_1_L1__.RAST.CDS.1045
   MetaNetX MNXR700

3. dethiobiotin synthase, EC 6.3.3.3
   ATP + CO2 + 7,8-Diaminononanoate => ADP + Dethiobiotin + 3 H+ + phosphate  (cytosol)
   Genes: Cutibacterium_acnes_PA_21_1_L1__.RAST.CDS.1046
   MetaNetX MNXR1455

4. Biotin synthase, EC 2.8.1.6
   S-Adenosyl-L-methionine + Dethiobiotin + Sulfur => Biotin + 5-Deoxyadenosine + H+ + L-methionine  (cytosol)
   Genes: Cutibacterium_acnes_PA_21_1_L1__.RAST.CDS.1515
   MetaNetX MNXR81823

5. biotin-carboxyl-carrier-protein:carbon-dioxide ligase (ADP-forming)
   Holocarboxylase (biotin covalent bound to Lys residue of apoC) + ATP + Bicarbonate => ADP + Carboxybiotin-carboxyl-carrier protein + H+ + phosphate  (cytosol)
   Genes: Cutibacterium_acnes_PA_21_1_L1__.RAST.CDS.1841 and unknown gene and Cutibacterium_acnes_PA_21_1_L1__.RAST.CDS.1841 and unknown gene